L-proline biosynthesis in Kribbella jejuensis

Class: Amino-acid biosynthesis. Proteins placed by automatic annotation (unreviewed entries).

Sub-pathway: L-glutamate 5-semialdehyde from L-glutamate
Step 1 of 2: glutamate 5-kinase (EC 2.7.2.11). Genes: proB (FB475_5362, A0A542EAT9)
  L-glutamate + ATP = L-glutamyl 5-phosphate + ADP [RHEA:14877]
Step 2 of 2: glutamate-5-semialdehyde dehydrogenase (EC 1.2.1.41). Genes: proA (FB475_5363, A0A542EAR5)
  L-glutamate 5-semialdehyde + phosphate + NADP(+) = L-glutamyl 5-phosphate + NADPH + H(+) [RHEA:19541]

Sub-pathway: L-proline from L-glutamate 5-semialdehyde
Step 1 of 1: pyrroline-5-carboxylate reductase (EC 1.5.1.2). Genes: proC (FB475_2392, A0A542ESD4)
  L-proline + NADP(+) = (S)-1-pyrroline-5-carboxylate + NADPH + 2 H(+) [RHEA:14109]
  L-proline + NAD(+) = (S)-1-pyrroline-5-carboxylate + NADH + 2 H(+) [RHEA:14105]
